One subsystem of EMBL GEMs Lactobacillus composti DSM 18527 JCM 14202, a genome-scale metabolic model of Lactobacillus composti DSM 18527 JCM 14202: 12 reactions and 10 genes.
The model file names no subsystems; reactions are grouped by the subsystem or pathway that their identifiers have in BiGG, VMH, KEGG or MetaCyc, so a group may be only a fragment of its pathway.

1. Calcium transport via ABC system, EC 3.6.3.8
   ATP [cytosol] + H2O [cytosol] + Calcium [extracellular space] -> ADP [cytosol] + Calcium [cytosol] + H+ [cytosol] + Phosphate [cytosol]
   Genes: WP_035451600.1

2. Glycerol-3-phosphate dehydrogenase (ubiquinone-8)
   Glycerol 3-phosphate + Ubiquinone-8 -> Dihydroxyacetone phosphate + Ubiquinol-8  (cytosol)
   Genes: WP_035453548.1

3. Glycerol-3-phosphate dehydrogenase (menaquinone-8)
   Glycerol 3-phosphate + Menaquinone 8 -> Dihydroxyacetone phosphate + Menaquinol 8  (cytosol)
   Genes: WP_035453548.1

4. NADPH Quinone Reductase (Ubiquinone-8)
   H+ + Nicotinamide adenine dinucleotide phosphate - reduced + Ubiquinone-8 -> Nicotinamide adenine dinucleotide phosphate + Ubiquinol-8  (cytosol)
   Genes: WP_035452633.1

5. Nitrite Reductase (NADH), EC 1.7.1.4
   5 H+ + 3 Nicotinamide adenine dinucleotide - reduced + Nitrite -> 2 H2O + 3 Nicotinamide adenine dinucleotide + Ammonium  (cytosol)
   Genes: WP_035452392.1 and WP_035452393.1

6. Pyruvate oxidase
   H2O + Pyruvate + Ubiquinone-8 -> Acetate + CO2 + Ubiquinol-8  (cytosol)
   Genes: WP_035453050.1

7. QRr
   H+ + Nicotinamide adenine dinucleotide phosphate - reduced + Ubiquinone -> Nicotinamide adenine dinucleotide phosphate + Ubiquinol  (cytosol)
   Genes: WP_035453975.1

8. Thioredoxin reductase (NADPH), EC 1.8.1.9
   H+ + Nicotinamide adenine dinucleotide phosphate - reduced + Oxidized thioredoxin -> Nicotinamide adenine dinucleotide phosphate + Reduced thioredoxin  (cytosol)
   Genes: WP_035452334.1 or WP_035453838.1 or WP_035456273.1

9. Dimethyl sulfoxide reductase (Demethylmenaquinol 8)
   2-Demethylmenaquinol 8 [cytosol] + Dimethyl sulfoxide [extracellular space] -> 2-Demethylmenaquinone 8 [cytosol] + Dimethyl sulfide [extracellular space] + H2O [extracellular space]

10. Glycerol-3-phosphate dehydrogenase (demethylmenaquinone-8), EC 1.1.99.5
   2-Demethylmenaquinone 8 + Glycerol 3-phosphate -> 2-Demethylmenaquinol 8 + Dihydroxyacetone phosphate  (cytosol)
   Genes: WP_035453548.1

11. Tetrathionate Dehydrogenase Demethylmenaquinol 8 periplasm
   2-Demethylmenaquinol 8 [cytosol] + Tetrathionate [periplasm] -> 2-Demethylmenaquinone 8 [cytosol] + 2 H+ [periplasm] + 2 Thiosulfate [periplasm]

12. Thiosulfate Dehydrogenase Demethylmenaquinol 8  periplasm
   2-Demethylmenaquinol 8 [cytosol] + 2 H+ [periplasm] + Thiosulfate [periplasm] -> 2-Demethylmenaquinone 8 [cytosol] + 2 H+ [cytosol] + Hydrogen sulfide [periplasm] + Sulfite [periplasm]

Genes: WP_035451600.1, WP_035453548.1, WP_035452633.1, WP_035452392.1, WP_035452393.1, WP_035453050.1, WP_035453975.1, WP_035452334.1, WP_035453838.1, WP_035456273.1

Subsystem: Oxidative Phosphorylation